Organism: Aquilegia oxysepala
Source: MapMan bin assignment (PLAZA 5.0)

Mannan synthase activities (8):
Aqoxy1G00956 Aqoxy1G01154 Aqoxy2G01458 Aqoxy2G01459 Aqoxy2G02844 Aqoxy3G02167 Aqoxy3G02389 Aqoxy5G00958

Mannan accessory protein (1):
Aqoxy7G02892

Galactoglucomannan galactosyltransferase (1):
Aqoxy6G02564

MapMan bin: Cell wall organisation > hemicellulose > heteromannan > biosynthesis
Identifier: 21.2.3.1
Parent bin: Cell wall organisation > hemicellulose > heteromannan
Child terms with annotated genes: Cell wall organisation > hemicellulose > heteromannan > biosynthesis > mannan synthase activities (8); Cell wall organisation > hemicellulose > heteromannan > biosynthesis > mannan biosynthesis accessory protein (1); Cell wall organisation > hemicellulose > heteromannan > biosynthesis > galactoglucomannan galactosyltransferase (MUCI10) (1)
